Protoporphyrin-IX biosynthesis in Crocosphaera watsonii WH 8501

Class: Porphyrin-containing compound metabolism. Proteins placed by automatic annotation (unreviewed entries).

Sub-pathway: 5-aminolevulinate from L-glutamyl-tRNA(Glu)
Step 1 of 2: glutamyl-tRNA reductase (EC 1.2.1.70). Genes: hemA (CwatDRAFT_4040, Q4C2T9)
  (S)-4-amino-5-oxopentanoate + tRNA(Glu) + NADP(+) = L-glutamyl-tRNA(Glu) + NADPH + H(+) [RHEA:12344]
Step 2 of 2: glutamate-1-semialdehyde 2,1-aminomutase (EC 5.4.3.8). Genes: hemL (CwatDRAFT_2647, Q4C0Y5)
  (S)-4-amino-5-oxopentanoate = 5-aminolevulinate [RHEA:14265]

Sub-pathway: coproporphyrinogen-III from 5-aminolevulinate
Step 1 of 4: porphobilinogen synthase (EC 4.2.1.24). Genes: CwatDRAFT_3464 (Q4C385)
  2 5-aminolevulinate = porphobilinogen + 2 H2O + H(+) [RHEA:24064]
Step 4 of 4: uroporphyrinogen decarboxylase (EC 4.1.1.37). Genes: hemE (CwatDRAFT_4517, Q4C5J6)
  uroporphyrinogen III + 4 H(+) = coproporphyrinogen III + 4 CO2 [RHEA:19865]

Sub-pathway: protoporphyrinogen-IX from coproporphyrinogen-III (AdoMet route)
Step 1 of 1: coproporphyrinogen dehydrogenase (EC 1.3.98.3). Genes: CwatDRAFT_2460 (Q4C129)
  coproporphyrinogen III + 2 S-adenosyl-L-methionine = protoporphyrinogen IX + 2 5'-deoxyadenosine + 2 L-methionine + 2 CO2 [RHEA:15425]

Sub-pathway: protoporphyrinogen-IX from coproporphyrinogen-III (O2 route)
Step 1 of 1: coproporphyrinogen oxidase (EC 1.3.3.3). Genes: hemF (CwatDRAFT_4183, Q4C4N1)
  coproporphyrinogen III + O2 + 2 H(+) = protoporphyrinogen IX + 2 CO2 + 2 H2O [RHEA:18257]

Sub-pathway: protoporphyrin-IX from protoporphyrinogen-IX
Step 1 of 1. Genes: CwatDRAFT_5073 (Q4C6G5)
  protoporphyrinogen IX + 3 A = protoporphyrin IX + 3 AH2 [RHEA:62000]
